# Bacterial secretion system - Paenibacillus rhizovicinus
KEGG pathway prz03070
Organism: Paenibacillus rhizovicinus (Prokaryotes > Bacteria > Bacilli > Paenibacillus)
Derived from the reference map by orthology, which does not show that the pathway is active here.
Class: Environmental Information Processing > Membrane transport

Genes:
* secA (GZH47_18535): preprotein translocase subunit SecA [K03070; EC 7.4.2.8]
* secD (GZH47_27665): preprotein translocase subunit SecD [K03072]
* secE (GZH47_18790): preprotein translocase subunit SecE [K03073]
* secF (GZH47_27670): preprotein translocase subunit SecF [K03074]
* secG (GZH47_14670): preprotein translocase subunit SecG [K03075]
* secY (GZH47_18965): preprotein translocase subunit SecY [K03076]
* ffh (GZH47_04065): signal recognition particle protein [K03106; EC 3.6.5.4]
* ftsY (GZH47_04075): signal recognition particle-docking protein FtsY [K03110]
* tatC (GZH47_06180): sec-independent protein translocase protein TatC [K03118]
* tatC (GZH47_19430): sec-independent protein translocase protein TatC [K03118]
* tatC (GZH47_20985): sec-independent protein translocase protein TatC [K03118]
* yajC (GZH47_27635): preprotein translocase subunit YajC [K03210]
* yidC (GZH47_16215): membrane protein insertase YidC [K03217]
* yidC (GZH47_19880): membrane protein insertase YidC [K03217]
